MapMan bin: Protein homeostasis > ubiquitin-proteasome system > membrane-associated protein degradation > ER-associated protein degradation (ERAD) > delivery to proteasome > ubiquitin shuttling factor (DDI1)
Species: Chara braunii
Database: MapMan bin assignment (PLAZA 5.0)
Identifier: 19.2.4.2.4.2
Parent bin: Protein homeostasis > ubiquitin-proteasome system > membrane-associated protein degradation > ER-associated protein degradation (ERAD) > delivery to proteasome

Genes assigned to this bin (2):
- CBR_g31527
- CBR_g36902
